A KEGG organism pathway
Organism: Natronorubrum aibiense (Prokaryotes > Archaea > Methanobacteriota > Natronorubrum)
Genes are placed on KEGG's reference pathway by orthology. The organism may not use every step.

Reaction sequence 1
Step 1: Chorismate => Anthranilate. Chorismate + Ammonia <=> Anthranilate + Pyruvate + H2O (R00985, EC 4.1.3.27). Catalysed by anthranilate synthase component I: GCU68_12705, trpE (GCU68_15840); anthranilate synthase component II: GCU68_12700, GCU68_15845. Alternatively: Chorismate + L-Glutamine <=> Anthranilate + Pyruvate + L-Glutamate (R00986, EC 4.1.3.27). Catalysed by anthranilate synthase component I: GCU68_12705, trpE; anthranilate synthase component II: GCU68_12700, GCU68_15845.
Step 2: Anthranilate <=> N-(5-Phospho-D-ribosyl)anthranilate. N-(5-Phospho-D-ribosyl)anthranilate + Diphosphate <=> Anthranilate + 5-Phospho-alpha-D-ribose 1-diphosphate (R01073, EC 2.4.2.18). Catalysed by anthranilate phosphoribosyltransferase: GCU68_03475, trpD (GCU68_15830).
Step 3: N-(5-Phospho-D-ribosyl)anthranilate <=> 1-(2-Carboxyphenylamino)-1-deoxy-D-ribulose 5-phosphate (R03509, EC 5.3.1.24). Catalysed by phosphoribosylanthranilate isomerase: GCU68_15835.
Step 4: 1-(2-Carboxyphenylamino)-1-deoxy-D-ribulose 5-phosphate <=> Indoleglycerol phosphate. 1-(2-Carboxyphenylamino)-1-deoxy-D-ribulose 5-phosphate <=> Indoleglycerol phosphate + CO2 + H2O (R03508, EC 4.1.1.48). Catalysed by indole-3-glycerol phosphate synthase: GCU68_10285.
Step 5: Indoleglycerol phosphate <=> L-Tryptophan. L-Serine + Indoleglycerol phosphate <=> L-Tryptophan + D-Glyceraldehyde 3-phosphate + H2O (R02722, EC 4.2.1.20). Catalysed by tryptophan synthase alpha chain: GCU68_10275; tryptophan synthase beta chain: trpB (GCU68_02895), trpB (GCU68_10280).

Reaction sequence 2 (genes listed for only part of it)
Step 1: Phosphoenolpyruvate + D-Erythrose 4-phosphate => 2-Dehydro-3-deoxy-D-arabino-heptonate 7-phosphate. Reaction R01826. No gene is listed for this step.
Step 2: 2-Dehydro-3-deoxy-D-arabino-heptonate 7-phosphate => 3-Dehydroquinate. Reaction R03083. No gene is listed for this step.
Step 3: 3-Dehydroquinate <=> 3-Dehydroshikimate. 3-Dehydroquinate <=> 3-Dehydroshikimate + H2O (R03084, EC 4.2.1.10). Catalysed by 3-dehydroquinate dehydratase I: GCU68_10230.
Step 4: 3-Dehydroshikimate <=> Shikimate. Shikimate + NADP+ <=> 3-Dehydroshikimate + NADPH + H+ (R02413, EC 1.1.1.25). Catalysed by shikimate dehydrogenase: GCU68_12715.
Step 5: Shikimate => Shikimate 3-phosphate. ATP + Shikimate <=> ADP + Shikimate 3-phosphate (R02412, EC 2.7.1.71). Catalysed by shikimate kinase: GCU68_20500.
Step 6: Shikimate 3-phosphate <=> 5-O-(1-Carboxyvinyl)-3-phosphoshikimate. Phosphoenolpyruvate + Shikimate 3-phosphate <=> Orthophosphate + 5-O-(1-Carboxyvinyl)-3-phosphoshikimate (R03460, EC 2.5.1.19). Catalysed by 3-phosphoshikimate 1-carboxyvinyltransferase: aroA (GCU68_13115).
Step 7: 5-O-(1-Carboxyvinyl)-3-phosphoshikimate => Chorismate. 5-O-(1-Carboxyvinyl)-3-phosphoshikimate <=> Chorismate + Orthophosphate (R01714, EC 4.2.3.5). Catalysed by chorismate synthase: aroC (GCU68_13130).

Reaction sequence 3
Step 1: Chorismate <=> Prephenate (R01715, EC 5.4.99.5). Catalysed by chorismate mutase: GCU68_20505.
Step 2: Prephenate => Phenylpyruvate. Prephenate <=> Phenylpyruvate + H2O + CO2 (R01373, EC 4.2.1.51). Catalysed by prephenate dehydratase: pheA (GCU68_05845).
Step 3: Phenylpyruvate <=> L-Phenylalanine. L-Phenylalanine + 2-Oxoglutarate <=> Phenylpyruvate + L-Glutamate (R00694, EC 2.6.1.1, 2.6.1.9). Catalysed by aspartate aminotransferase: GCU68_11235, GCU68_14450, GCU68_00965; histidinol-phosphate aminotransferase: GCU68_14680.

Reaction sequence 4
Step 1: Chorismate <=> Prephenate. Reaction R01715 (GCU68_20505), as in step 1 of reaction sequence 3.
Step 2: Prephenate <=> 3-(4-Hydroxyphenyl)pyruvate. Prephenate + NAD+ <=> 3-(4-Hydroxyphenyl)pyruvate + CO2 + NADH + H+ (R01728, EC 1.3.1.12). Catalysed by prephenate dehydrogenase: GCU68_13090.
Step 3: 3-(4-Hydroxyphenyl)pyruvate <=> L-Tyrosine. L-Tyrosine + 2-Oxoglutarate <=> 3-(4-Hydroxyphenyl)pyruvate + L-Glutamate (R00734, EC 2.6.1.1, 2.6.1.9). Catalysed by aspartate aminotransferase: GCU68_11235, GCU68_14450, GCU68_00965; histidinol-phosphate aminotransferase: GCU68_14680.

Further reactions
  L-Arogenate => L-Phenylalanine. L-Arogenate <=> L-Phenylalanine + H2O + CO2 (R00691, EC 4.2.1.51). Catalysed by prephenate dehydratase: pheA.
  Indoleglycerol phosphate <=> Indole. Indoleglycerol phosphate <=> Indole + D-Glyceraldehyde 3-phosphate (R02340, EC 4.2.1.20). Catalysed by tryptophan synthase alpha chain: GCU68_10275; tryptophan synthase beta chain: trpB.
  Indole => L-Tryptophan. L-Serine + Indole <=> L-Tryptophan + H2O (R00674, EC 4.2.1.20). Catalysed by tryptophan synthase alpha chain: GCU68_10275; tryptophan synthase beta chain: trpB.
  6-Deoxy-5-ketofructose 1-phosphate + L-Aspartate 4-semialdehyde => 2-Amino-3,7-dideoxy-D-threo-hept-6-ulosonic acid. L-Aspartate 4-semialdehyde + 6-Deoxy-5-ketofructose 1-phosphate <=> 2-Amino-3,7-dideoxy-D-threo-hept-6-ulosonic acid + Hydroxypyruvaldehyde phosphate (R08568, EC 2.2.1.10). Catalysed by fructose-bisphosphate aldolase / 2-amino-3,7-dideoxy-D-threo-hept-6-ulosonate synthase: GCU68_10270.
  2-Amino-3,7-dideoxy-D-threo-hept-6-ulosonic acid => 3-Dehydroquinate. 2-Amino-3,7-dideoxy-D-threo-hept-6-ulosonic acid + H2O + NAD+ <=> 3-Dehydroquinate + Ammonia + NADH + H+ (R08569, EC 1.4.1.24). Catalysed by 3-dehydroquinate synthase II: GCU68_10245.

This pathway is Phenylalanine, tyrosine and tryptophan biosynthesis - Natronorubrum aibiense.
KEGG pathway nas00400
Class: Metabolism > Amino acid metabolism

Modules complete in this genome
  Tryptophan biosynthesis, chorismate => tryptophan (M00023)
